Organism: Vibrio ordalii FS-238. Proteins placed by automatic annotation (unreviewed entries).

Other members. Genes: A1QS_10410 (A0A853QSJ1)

Pathway: sucrose metabolism (glycan biosynthesis) in Vibrio ordalii FS-238.
